Dimethylallyl diphosphate biosynthesis in Chytriomyces confervae

Class: Isoprenoid biosynthesis. Proteins placed by automatic annotation (unreviewed entries).

Sub-pathway: dimethylallyl diphosphate from isopentenyl diphosphate
Step 1 of 1: isopentenyl-diphosphate Delta-isomerase (EC 5.3.3.2). Genes: IDI1 (CcCBS67573_g04357, A0A507FDF4)
  isopentenyl diphosphate = dimethylallyl diphosphate [RHEA:23284]
